Organism: Marchantia polymorpha
Source: MapMan bin assignment (PLAZA 5.0)

Voltage-gated calcium cation channel (3):
Mapoly0002s0274, Mapoly0050s0061, Mapoly0062s0036

Voltage-gated potassium cation channel (2):
Mapoly0010s0181, Mapoly0031s0150

Voltage-gated potassium cation channel (2):
Mapoly0061s0102, Mapoly0066s0114

Cyclic nucleotide-gated cation channel (5):
Mapoly0011s0149, Mapoly0044s0062, Mapoly0052s0012, Mapoly0127s0006, Mapoly0004s0205

Cation channel (2):
Mapoly0024s0089, Mapoly0173s0003

MapMan bin: Solute transport > channels > VIC superfamily
Identifier: 24.3.2
Parent bin: Solute transport > channels
Child terms with annotated genes: Solute transport > channels > VIC superfamily > voltage-gated calcium cation channel (TPC) (3); Solute transport > channels > VIC superfamily > voltage-gated potassium cation channel (AKT/SKOR/GORK) (2); Solute transport > channels > VIC superfamily > voltage-gated potassium cation channel (TPK/KCO) (2); Solute transport > channels > VIC superfamily > cyclic nucleotide-gated cation channel (CNGC) (5); Solute transport > channels > VIC superfamily > cation channel (DMI1) (2)
